Arginine biosynthesis - Ligilactobacillus agilis
KEGG pathway lagl00220
Organism: Ligilactobacillus agilis (Prokaryotes > Bacteria > Bacilli > Ligilactobacillus)
Genes are placed on KEGG's reference pathway by orthology. The organism may not use every step.
Class: Metabolism > Amino acid metabolism

Ornithine biosynthesis, glutamate => ornithine (module M00028, complete in this genome):
(1) L-Glutamate => N-Acetyl-L-glutamate. Acetyl-CoA + L-Glutamate <=> CoA + N-Acetyl-L-glutamate (R00259, EC 2.3.1.1). Catalysed by glutamate N-acetyltransferase / amino-acid N-acetyltransferase: BEN83_00005.
(2) N-Acetyl-L-glutamate => N-Acetyl-L-glutamate 5-phosphate. ATP + N-Acetyl-L-glutamate <=> ADP + N-Acetyl-L-glutamate 5-phosphate (R02649, EC 2.7.2.8). Catalysed by acetylglutamate kinase: BEN83_00010.
(3) N-Acetyl-L-glutamate 5-phosphate => N-Acetyl-L-glutamate 5-semialdehyde. N-Acetyl-L-glutamate 5-semialdehyde + Orthophosphate + NADP+ <=> N-Acetyl-L-glutamate 5-phosphate + NADPH + H+ (R03443, EC 1.2.1.38). Catalysed by N-acetyl-gamma-glutamyl-phosphate reductase: BEN83_10860.
(4) N-Acetyl-L-glutamate 5-semialdehyde => N-Acetylornithine. N-Acetylornithine + 2-Oxoglutarate <=> N-Acetyl-L-glutamate 5-semialdehyde + L-Glutamate (R02283, EC 2.6.1.11). Catalysed by acetylornithine/N-succinyldiaminopimelate aminotransferase: argD (BEN83_00015).
(5) N-Acetylornithine <=> L-Ornithine. N-Acetylornithine + L-Glutamate <=> L-Ornithine + N-Acetyl-L-glutamate (R02282, EC 2.3.1.35). Catalysed by glutamate N-acetyltransferase / amino-acid N-acetyltransferase: BEN83_00005.

Arginine biosynthesis, ornithine => arginine (module M00844, complete in this genome):
(1) Carbamoyl phosphate + L-Ornithine => L-Citrulline. Carbamoyl phosphate + L-Ornithine <=> Orthophosphate + L-Citrulline (R01398, EC 2.1.3.3). Catalysed by ornithine carbamoyltransferase: BEN83_00020.
(2) L-Citrulline + L-Aspartate => N-(L-Arginino)succinate. ATP + L-Citrulline + L-Aspartate <=> AMP + Diphosphate + N-(L-Arginino)succinate (R01954, EC 6.3.4.5). Catalysed by argininosuccinate synthase: BEN83_08490.
(3) N-(L-Arginino)succinate => L-Arginine + Fumarate. N-(L-Arginino)succinate <=> Fumarate + L-Arginine (R01086, EC 4.3.2.1). Catalysed by argininosuccinate lyase: BEN83_08485.

Ornithine-ammonia cycle (module M00978, partly present):
(1) Ammonia => L-Glutamine. ATP + L-Glutamate + Ammonia <=> ADP + Orthophosphate + L-Glutamine (R00253, EC 6.3.1.2). Catalysed by glutamine synthetase: BEN83_06710.
(2) L-Glutamine => Carbamoyl phosphate. 2 ATP + L-Glutamine + HCO3- + H2O <=> 2 ADP + Orthophosphate + L-Glutamate + Carbamoyl phosphate (R00575, EC 6.3.5.5). Catalysed by carbamoyl-phosphate synthase large subunit: BEN83_03665; carbamoyl-phosphate synthase small subunit: BEN83_03660.
(3) Carbamoyl phosphate => L-Citrulline. Reaction R01398 (BEN83_00020), as in step 1 of module M00844.
(4) L-Citrulline => N-(L-Arginino)succinate. Reaction R01954 (BEN83_08490), as in step 2 of module M00844.
(5) N-(L-Arginino)succinate => L-Arginine. Reaction R01086 (BEN83_08485), as in step 3 of module M00844.
(6) L-Arginine => CO2 + Ammonia. Reaction R13308. No gene is listed for this step.

Further reactions:
  L-Glutamate <=> Ammonia. L-Glutamate + NADP+ + H2O <=> 2-Oxoglutarate + Ammonia + NADPH + H+ (R00248, EC 1.4.1.4). Catalysed by glutamate dehydrogenase (NADP+): BEN83_07590.
  L-Glutamine => Ammonia. L-Glutamine + H2O <=> L-Glutamate + Ammonia (R00256, EC 3.5.1.2, 6.3.5.5). Catalysed by carbamoyl-phosphate synthase large subunit: BEN83_03665; carbamoyl-phosphate synthase small subunit: BEN83_03660; phosphoribosylformylglycinamidine synthase subunit PurQ / glutaminase: BEN83_02215.

Compounds on the reference map, across all species:
CO2; Ammonia; L-Glutamate; 2-Oxoglutarate; L-Aspartate; L-Arginine; L-Glutamine; L-Ornithine; Urea; Fumarate; Carbamoyl phosphate; L-Citrulline; N-Acetylornithine; N-Acetyl-L-glutamate; Urea-1-carboxylate; N-Acetyl-L-glutamate 5-semialdehyde; N-(L-Arginino)succinate; N-Acetyl-L-glutamate 5-phosphate; N-Acetyl-L-citrulline; LysW-L-glutamate; LysW-L-glutamyl 5-phosphate; LysW-L-glutamate 5-semialdehyde; LysW-L-ornithine

Modules complete in this genome:
  Ornithine biosynthesis, glutamate => ornithine (M00028)
  Arginine biosynthesis, ornithine => arginine (M00844)

Related pathways:
  Citrate cycle (TCA cycle); Pyrimidine metabolism; Alanine, aspartate and glutamate metabolism; Arginine and proline metabolism; D-Amino acid metabolism; Nitrogen metabolism
